A KEGG organism pathway
Organism: Daphnia pulicaria (Eukaryotes > Animals > other Arthropods > Crustaceans)
The steps and any description are KEGG's general ones. This genome's genes are matched to them by orthology.

Reaction sequence 1 (genes listed for only part of it):
(1) Acetyl-CoA <=> Malonyl-CoA. ATP + Acetyl-CoA + HCO3- <=> ADP + Orthophosphate + Malonyl-CoA (R00742, EC 6.4.1.2). Catalysed by acetyl-CoA carboxylase / biotin carboxylase 1: ACC (124329232).
(2) Malonyl-CoA => Malonyl-[acyl-carrier protein]. Malonyl-CoA + Acyl-carrier protein <=> CoA + Malonyl-[acyl-carrier protein] (R01626, EC 2.3.1.39). Catalysed by [acyl-carrier-protein] S-malonyltransferase: beg (124351974).
(3) From the substrate of step 1: Acetyl-CoA => Acetyl-[acyl-carrier protein]. Reaction R01624. No gene is listed for this step.
(4) Acetyl-[acyl-carrier protein] + Malonyl-[acyl-carrier protein] => Acetoacetyl-[acp]. Acetyl-[acyl-carrier protein] + Malonyl-[acyl-carrier protein] <=> Acetoacetyl-[acp] + CO2 + Acyl-carrier protein (R04355, EC 2.3.1.179). Catalysed by 3-oxoacyl-[acyl-carrier-protein] synthase II: 124327588.

Further reactions:
* But-2-enoyl-[acyl-carrier protein] <=> Butyryl-[acp]. Butyryl-[acp] + NADP+ <=> But-2-enoyl-[acyl-carrier protein] + NADPH + H+ (R04430, EC 1.3.1.-). Catalysed by mitochondrial enoyl-[acyl-carrier protein] reductase / trans-2-enoyl-CoA reductase: 124326300.
* Butyryl-[acp] + Malonyl-[acyl-carrier protein] => 3-Oxohexanoyl-[acp]. Butyryl-[acp] + Malonyl-[acyl-carrier protein] <=> 3-Oxohexanoyl-[acp] + CO2 + Acyl-carrier protein (R04952, EC 2.3.1.179). Catalysed by 3-oxoacyl-[acyl-carrier-protein] synthase II: 124327588.
* trans-Hex-2-enoyl-[acp] <=> Hexanoyl-[acp]. Hexanoyl-[acp] + NADP+ <=> trans-Hex-2-enoyl-[acp] + NADPH + H+ (R04956, EC 1.3.1.-). Catalysed by mitochondrial enoyl-[acyl-carrier protein] reductase / trans-2-enoyl-CoA reductase: 124326300.
* Hexanoyl-[acp] + Malonyl-[acyl-carrier protein] => 3-Oxooctanoyl-[acp]. Hexanoyl-[acp] + Malonyl-[acyl-carrier protein] <=> 3-Oxooctanoyl-[acp] + CO2 + Acyl-carrier protein (R04957, EC 2.3.1.179). Catalysed by 3-oxoacyl-[acyl-carrier-protein] synthase II: 124327588.
* trans-Oct-2-enoyl-[acp] <=> Octanoyl-[acp]. Octanoyl-[acp] + NADP+ <=> trans-Oct-2-enoyl-[acp] + NADPH + H+ (R04959, EC 1.3.1.-). Catalysed by mitochondrial enoyl-[acyl-carrier protein] reductase / trans-2-enoyl-CoA reductase: 124326300.
* Octanoyl-[acp] + Malonyl-[acyl-carrier protein] => 3-Oxodecanoyl-[acp]. Octanoyl-[acp] + Malonyl-[acyl-carrier protein] <=> 3-Oxodecanoyl-[acp] + CO2 + Acyl-carrier protein (R04960, EC 2.3.1.179). Catalysed by 3-oxoacyl-[acyl-carrier-protein] synthase II: 124327588.
* trans-Dec-2-enoyl-[acp] <=> Decanoyl-[acp]. Decanoyl-[acp] + NADP+ <=> trans-Dec-2-enoyl-[acp] + NADPH + H+ (R04962, EC 1.3.1.-). Catalysed by mitochondrial enoyl-[acyl-carrier protein] reductase / trans-2-enoyl-CoA reductase: 124326300.
* Decanoyl-[acp] + Malonyl-[acyl-carrier protein] => 3-Oxododecanoyl-[acp]. Decanoyl-[acp] + Malonyl-[acyl-carrier protein] <=> 3-Oxododecanoyl-[acp] + CO2 + Acyl-carrier protein (R04963, EC 2.3.1.179). Catalysed by 3-oxoacyl-[acyl-carrier-protein] synthase II: 124327588.
* trans-Dodec-2-enoyl-[acp] <=> Dodecanoyl-[acyl-carrier protein]. Dodecanoyl-[acyl-carrier protein] + NADP+ <=> trans-Dodec-2-enoyl-[acp] + NADPH + H+ (R04725, EC 1.3.1.-). Catalysed by mitochondrial enoyl-[acyl-carrier protein] reductase / trans-2-enoyl-CoA reductase: 124326300.
* Dodecanoyl-[acyl-carrier protein] + Malonyl-[acyl-carrier protein] => 3-Oxotetradecanoyl-[acp]. Dodecanoyl-[acyl-carrier protein] + Malonyl-[acyl-carrier protein] <=> 3-Oxotetradecanoyl-[acp] + CO2 + Acyl-carrier protein (R04726, EC 2.3.1.179). Catalysed by 3-oxoacyl-[acyl-carrier-protein] synthase II: 124327588.
* trans-Tetradec-2-enoyl-[acp] <=> Tetradecanoyl-[acp]. Tetradecanoyl-[acp] + NADP+ <=> trans-Tetradec-2-enoyl-[acp] + NADPH + H+ (R04967, EC 1.3.1.-). Catalysed by mitochondrial enoyl-[acyl-carrier protein] reductase / trans-2-enoyl-CoA reductase: 124326300.
* Tetradecanoyl-[acp] + Malonyl-[acyl-carrier protein] => 3-Oxohexadecanoyl-[acp]. Tetradecanoyl-[acp] + Malonyl-[acyl-carrier protein] <=> 3-Oxohexadecanoyl-[acp] + CO2 + Acyl-carrier protein (R04968, EC 2.3.1.179). Catalysed by 3-oxoacyl-[acyl-carrier-protein] synthase II: 124327588.
* trans-Hexadec-2-enoyl-[acp] <=> Hexadecanoyl-[acp]. Hexadecanoyl-[acp] + NADP+ <=> trans-Hexadec-2-enoyl-[acp] + NADPH + H+ (R04970, EC 1.3.1.-). Catalysed by mitochondrial enoyl-[acyl-carrier protein] reductase / trans-2-enoyl-CoA reductase: 124326300.
* Hexadecanoic acid => Palmitoyl-CoA. ATP + Hexadecanoic acid + CoA <=> AMP + Palmitoyl-CoA + Diphosphate (R01280, EC 6.2.1.3). Catalysed by long-chain-fatty-acid---CoA ligase: 124321122, 124350949, 124311004, 124311007, 124311009, 124336929; long-chain-fatty-acid---CoA ligase: 124312869.
* Acyl-[acyl-carrier protein] + Malonyl-[acyl-carrier protein] => 3-Oxoacyl-[acyl-carrier protein]. Acyl-[acyl-carrier protein] + Malonyl-[acyl-carrier protein] <=> 3-Oxoacyl-[acyl-carrier protein] + CO2 + Acyl-carrier protein (R02768, EC 2.3.1.179). Catalysed by 3-oxoacyl-[acyl-carrier-protein] synthase II: 124327588.
* trans-2,3-Dehydroacyl-[acyl-carrier protein] <=> Acyl-[acyl-carrier protein]. Acyl-[acyl-carrier protein] + NADP+ <=> trans-2,3-Dehydroacyl-[acyl-carrier protein] + NADPH + H+ (R01404, EC 1.3.1.-). Catalysed by mitochondrial enoyl-[acyl-carrier protein] reductase / trans-2-enoyl-CoA reductase: 124326300.
* Hexadecanoyl-[acp] + Malonyl-[acyl-carrier protein] => 3-Oxostearoyl-[acp]. Hexadecanoyl-[acp] + Malonyl-[acyl-carrier protein] <=> 3-Oxostearoyl-[acp] + Acyl-carrier protein + CO2 (R07762, EC 2.3.1.179). Catalysed by 3-oxoacyl-[acyl-carrier-protein] synthase II: 124327588.
* Long-chain fatty acid => Long-chain acyl-CoA. ATP + Long-chain fatty acid + CoA <=> AMP + Diphosphate + Long-chain acyl-CoA (R00390, EC 6.2.1.3). Catalysed by long-chain-fatty-acid---CoA ligase: 124321122, 124350949, 124311004, 124311007, 124311009, 124336929; long-chain-fatty-acid---CoA ligase: 124312869.
* Malonate => Malonyl-CoA. ATP + Malonate + CoA <=> AMP + Diphosphate + Malonyl-CoA (R12300, EC 6.2.1.76, 6.2.1.-). Catalysed by malonyl-CoA/methylmalonyl-CoA synthetase: 124329057, 124329064.

Other genes on the map:
* ND-ACP (124343359): acyl carrier protein, mitochondrial-like [K03955]
* 124314470: estradiol 17-beta-dehydrogenase 8-like [K13370; EC 1.1.1.62, 1.1.1.239]

The pathway described above: Fatty acid biosynthesis - Daphnia pulicaria
KEGG pathway dpz00061
Class: Metabolism > Lipid metabolism

Modules complete in this genome:
* beta-Oxidation, acyl-CoA synthesis (M00086)
